Amino acid metabolism > biosynthesis > glutamate family > histidine > imidazoleglycerol-phosphate synthase
Solanum tuberosum, MapMan bin assignment (PLAZA 5.0)

Identifier: 4.1.1.2.5
Parent bin: Amino acid metabolism > biosynthesis > glutamate family > histidine

Genes assigned to this bin (1):
- LOC102604045 (imidazole glycerol phosphate synthase hisHF, chloroplastic)
